# Caffeine metabolism - Eutypa lata
KEGG pathway ela00232
Organism: Eutypa lata (Eukaryotes > Fungi > Ascomycetes > Sordariomycetes)
Derived from the reference map by orthology, which does not show that the pathway is active here.
Only part of this genome's gene assignments is listed here.
Class: Metabolism > Biosynthesis of other secondary metabolites

Reactions:
* 1-Methylxanthine => 1-Methyluric acid. 1-Methylxanthine + H2O + Oxygen <=> 1-Methyluric acid + Hydrogen peroxide (R07942, EC 1.17.3.2). Catalysed by xanthine dehydrogenase/oxidase: UCREL1_7929.
* 1,3,7-Trimethyluric acid => 3,6,8-Trimethylallantoin. 1,3,7-Trimethyluric acid + Oxygen + 2 H2O <=> 3,6,8-Trimethylallantoin + CO2 + Hydrogen peroxide (R07981, EC 1.7.3.3). Catalysed by urate oxidase: UCREL1_184.
* 1,7-Dimethylxanthine => 1,7-Dimethyluric acid. 1,7-Dimethylxanthine + Oxygen + H2O <=> 1,7-Dimethyluric acid + Hydrogen peroxide (R07977, EC 1.17.3.2). Catalysed by xanthine dehydrogenase/oxidase: UCREL1_7929.
* Theobromine => 3,7-Dimethyluric acid. Theobromine + H2O + Oxygen <=> 3,7-Dimethyluric acid + Hydrogen peroxide (R07978, EC 1.17.3.2). Catalysed by xanthine dehydrogenase/oxidase: UCREL1_7929.
* 7-Methylxanthine => 7-Methyluric acid. 7-Methylxanthine + Oxygen + H2O <=> 7-Methyluric acid + Hydrogen peroxide (R07979, EC 1.17.3.2). Catalysed by xanthine dehydrogenase/oxidase: UCREL1_7929.
